Protoheme biosynthesis in Actinomadura rubrisoli

Class: Porphyrin-containing compound metabolism. Proteins placed by automatic annotation (unreviewed entries).

Member: coproporphyrinogen III oxidase (coproporphyrin-forming) (EC 1.3.3.15). Genes: hemG (E1298_38425, A0A4R5AA67)
  coproporphyrinogen III + 3 O2 = coproporphyrin III + 3 H2O2 [RHEA:43436]
Member: coproporphyrin ferrochelatase (EC 4.99.1.9). Genes: cpfC (E1298_36335, A0A4R5AGS2)
  Fe-coproporphyrin III + 2 H(+) = coproporphyrin III + Fe(2+) [RHEA:49572]
